# Phenylalanine metabolism - Microvirga terrae
KEGG pathway mtez00360
Organism: Microvirga terrae (Prokaryotes > Bacteria > Alphaproteobacteria > Microvirga)
Genes are placed on KEGG's reference pathway by orthology. The organism may not use every step.
Only part of this genome's gene assignments is listed here.
Class: Metabolism > Amino acid metabolism

## Phenylacetate degradation, phenylaxetate => acetyl-CoA/succinyl-CoA (module M00878, partly present)
(1) Phenylacetic acid => Phenylacetyl-CoA. ATP + Phenylacetic acid + CoA <=> AMP + Diphosphate + Phenylacetyl-CoA (R02539, EC 6.2.1.30). Catalysed by phenylacetate-CoA ligase: paaF (HPT29_004045).
(2) Phenylacetyl-CoA => 2-(1,2-Epoxy-1,2-dihydrophenyl)acetyl-CoA. Phenylacetyl-CoA + Oxygen + NADPH + H+ <=> 2-(1,2-Epoxy-1,2-dihydrophenyl)acetyl-CoA + H2O + NADP+ (R09838, EC 1.14.13.149). Catalysed by ring-1,2-phenylacetyl-CoA epoxidase subunit PaaA: paaA (HPT29_004010), HPT29_004035; ring-1,2-phenylacetyl-CoA epoxidase subunit PaaB: paaB (HPT29_004015); ring-1,2-phenylacetyl-CoA epoxidase subunit PaaC: paaC (HPT29_004020); ring-1,2-phenylacetyl-CoA epoxidase subunit PaaD: paaJ (HPT29_004025); ring-1,2-phenylacetyl-CoA epoxidase subunit PaaE: paaK (HPT29_004030).
(3) 2-(1,2-Epoxy-1,2-dihydrophenyl)acetyl-CoA <=> 2-Oxepin-2(3H)-ylideneacetyl-CoA (R09837, EC 5.3.3.18). Catalysed by 2-(1,2-epoxy-1,2-dihydrophenyl)acetyl-CoA isomerase: paaG (HPT29_004055), HPT29_016960.
(4) 2-Oxepin-2(3H)-ylideneacetyl-CoA => 3-Oxo-5,6-dehydrosuberyl-CoA semialdehyde. 2-Oxepin-2(3H)-ylideneacetyl-CoA + H2O <=> 3-Oxo-5,6-dehydrosuberyl-CoA semialdehyde (R09836, EC 3.3.2.12). Catalysed by oxepin-CoA hydrolase / 3-oxo-5,6-dehydrosuberyl-CoA semialdehyde dehydrogenase: paaZ (HPT29_004000).
(5) 3-Oxo-5,6-dehydrosuberyl-CoA semialdehyde => 3-Oxo-5,6-dehydrosuberyl-CoA. 3-Oxo-5,6-dehydrosuberyl-CoA semialdehyde + NADP+ + H2O <=> 3-Oxo-5,6-dehydrosuberyl-CoA + NADPH + H+ (R09820, EC 1.2.1.91). Catalysed by oxepin-CoA hydrolase / 3-oxo-5,6-dehydrosuberyl-CoA semialdehyde dehydrogenase: paaZ.
(6) 3-Oxo-5,6-dehydrosuberyl-CoA => 5-Carboxy-2-pentenoyl-CoA. 3-Oxo-5,6-dehydrosuberyl-CoA + CoA <=> 5-Carboxy-2-pentenoyl-CoA + Acetyl-CoA (R09839, EC 2.3.1.223). Catalysed by 2-(1,2-epoxy-1,2-dihydrophenyl)acetyl-CoA isomerase: paaG, HPT29_016960.
(7) 5-Carboxy-2-pentenoyl-CoA => (3S)-3-Hydroxyadipyl-CoA. 5-Carboxy-2-pentenoyl-CoA + H2O <=> (3S)-3-Hydroxyadipyl-CoA (R06942, EC 4.2.1.17). Catalysed by enoyl-CoA hydratase: HPT29_024735.
(8) (3S)-3-Hydroxyadipyl-CoA => 3-Oxoadipyl-CoA. (3S)-3-Hydroxyadipyl-CoA + NAD+ <=> 3-Oxoadipyl-CoA + NADH + H+ (R06941, EC 1.1.1.157). Catalysed by 3-hydroxybutyryl-CoA dehydrogenase: HPT29_022480.
(9) 3-Oxoadipyl-CoA => Succinyl-CoA. Reaction R00829.

## Further reactions
trans-3-Hydroxycinnamate => trans-2,3-Dihydroxycinnamate. trans-3-Hydroxycinnamate + Oxygen + NADH + H+ <=> trans-2,3-Dihydroxycinnamate + H2O + NAD+ (R06787, EC 1.14.13.127). Catalysed by 3-(3-hydroxy-phenyl)propionate hydroxylase: HPT29_004090.
3-(3-Hydroxyphenyl)propanoic acid => 3-(2,3-Dihydroxyphenyl)propanoate. 3-(3-Hydroxyphenyl)propanoic acid + Oxygen + NADH + H+ <=> 3-(2,3-Dihydroxyphenyl)propanoate + H2O + NAD+ (R06786, EC 1.14.13.127). Catalysed by 3-(3-hydroxy-phenyl)propionate hydroxylase: HPT29_004090.
Phenylacetyl-CoA => Phenylacetic acid. Phenylacetyl-CoA + H2O <=> Phenylacetic acid + CoA (R09840, EC 3.1.2.-). Catalysed by acyl-CoA thioesterase: paaI (HPT29_004050).
Phenylpyruvate <=> L-Phenylalanine. L-Phenylalanine + 2-Oxoglutarate <=> Phenylpyruvate + L-Glutamate (R00694, EC 2.6.1.1, 2.6.1.57, 2.6.1.9). Catalysed by aspartate aminotransferase: HPT29_006830, HPT29_025150; histidinol-phosphate aminotransferase: hisC (HPT29_002810), HPT29_027320; aromatic-amino-acid transaminase: HPT29_022130.
Phenylpyruvate => 2-Hydroxyphenylacetate. Phenylpyruvate + Oxygen <=> 2-Hydroxyphenylacetate + CO2 (R01372, EC 1.13.11.27). Catalysed by 4-hydroxyphenylpyruvate dioxygenase: hppD (HPT29_016115).
D-Phenylalanine <=> Phenylpyruvate. D-Phenylalanine + 2-Oxoglutarate <=> Phenylpyruvate + D-Glutamate (R01582, EC 2.6.1.21). Catalysed by D-alanine transaminase: HPT29_005885.
2-Phenylacetamide => Phenylacetic acid. 2-Phenylacetamide + H2O <=> Phenylacetic acid + Ammonia (R02540, EC 3.5.1.4). Catalysed by amidase: HPT29_022705, HPT29_023820.
Phenethylamine <=> Phenylacetaldehyde. Phenethylamine + Oxygen + H2O <=> Phenylacetaldehyde + Ammonia + Hydrogen peroxide (R02613, EC 1.4.3.4). Catalysed by monoamine oxidase: HPT29_014870.
